Organism: Ferriphaselus amnicola OYT1, genome GCF_000974685.2 (Betaproteobacteria); 5 of 10 orthologous groups of one pathway present.

- AcoB, Pyruvate/2-oxoglutarate/acetoin dehydrogenase complex, dehydrogenase (E1) component, beta subunit (COG0022; EC 1.2.4.1): OYT1_RS01840 (WP_062625603.1, 353 aa)
  N(6)-[(R)-lipoyl]-L-lysyl-[protein] + pyruvate + H(+) = N(6)-[(R)-S(8)-acetyldihydrolipoyl]-L-lysyl-[protein] + CO2
- AceF, Pyruvate/2-oxoglutarate dehydrogenase complex, dihydrolipoamide acyltransferase (E2) component (COG0508; EC 2.3.1.12): OYT1_RS03465 (WP_062625318.1, 380 aa), OYT1_RS11870 (WP_062626623.1, 595 aa), OYT1_RS12260 (WP_062626551.1, 428 aa)
  N(6)-[(R)-dihydrolipoyl]-L-lysyl-[protein] + acetyl-CoA = N(6)-[(R)-S(8)-acetyldihydrolipoyl]-L-lysyl-[protein] + CoA
- AcoA, TPP-dependent pyruvate or acetoin dehydrogenase subunit alpha (COG1071; EC 1.2.4.1): OYT1_RS01845 (WP_197714101.1, 316 aa)
  N(6)-[(R)-lipoyl]-L-lysyl-[protein] + pyruvate + H(+) = N(6)-[(R)-S(8)-acetyldihydrolipoyl]-L-lysyl-[protein] + CO2
- PorD, Pyruvate:ferredoxin oxidoreductase or related 2-oxoacid:ferredoxin oxidoreductase, delta subunit (COG1144; EC 1.2.7.1): OYT1_RS09360 (WP_062626103.1, 656 aa)
  2 oxidized [2Fe-2S]-[ferredoxin] + pyruvate + CoA = 2 reduced [2Fe-2S]-[ferredoxin] + acetyl-CoA + CO2 + H(+)
- AceE, Pyruvate dehydrogenase complex, dehydrogenase (E1) component (COG2609; EC 1.2.4.1): OYT1_RS12265 (WP_062626550.1, 886 aa)
  N(6)-[(R)-lipoyl]-L-lysyl-[protein] + pyruvate + H(+) = N(6)-[(R)-S(8)-acetyldihydrolipoyl]-L-lysyl-[protein] + CO2
Not found in this genome: PorA (COG0674), PorB (COG1013), PorG (COG1014), PflD (COG1882), PDC1 (COG3961)

Pathway or system: Pyruvate oxidation.
